pyruvate fermentation to ethanol II

Organism: Brachypodium distachyon
Source: BrachypodiumCyc table of 20230103 (computationally predicted pathway/genome database)

Reaction steps:
1. H+ + pyruvate => acetaldehyde + CO2 (EC 4.1.1.1; RXN-6161)
   enzyme: pyruvate decarboxylase, encoded by Bradi2g03840, Bradi1g65440, Bradi1g16660
2. acetaldehyde + NADH + H+ <=> ethanol + NAD+ (EC 1.1.1.1; ALCOHOL-DEHYDROG-RXN)
   enzyme: alcohol dehydrogenase, encoded by Bradi4g22630, Bradi4g22620, Bradi4g22610, Bradi3g55220, Bradi3g49740, Bradi3g20810, Bradi1g71890, Bradi1g71880, Bradi1g21308, Bradi1g21305, Bradi1g21300

Genes (14): Bradi2g03840, Bradi1g65440, Bradi1g16660, Bradi4g22630, Bradi4g22620, Bradi4g22610, Bradi3g55220, Bradi3g49740, Bradi3g20810, Bradi1g71890, Bradi1g71880, Bradi1g21308, Bradi1g21305, Bradi1g21300

Identifier: PWY-5486
Synonyms: pyruvic acid fermentation to ethanol II
Pathway class: Pyruvate Fermentation to Ethanol
Linked pathways: pyruvate -> chitin deacetylation
Evidence in the reference record: computational

Summary (from the reference record of this pathway):
Plants need to be able to survive under low oxygen conditions, for example, during flooding. In order to be able to maintain glycolysis under these conditions, they need to regenerate NAD+ through fermentation. There is evidence for the presence of the two enzymes required for the conversion of pyruvate to ethanol via an acetaldehyde intermediate in Arabidopsis [PMID 12857811]. In general, this is a common natural pathway that is also used for the generation of alcoholic beverages and breads. The enzyme pyruvate decarboxylase (PDC) catalyzes the key step of this pathway. This enzyme is common in higher plants and fungi, but is rare in prokaryotes, and completely absent in animals[PMID 9655927]. The only prokaryotes in which PDC activity has been confirmed (as of 2007) are Zymomonas mobilis, Sarcina ventriculi, Clostridium botulinum, Acetobacter species and Erwinia amylovora. While the pathway in mostly known for its occurence in yeast, it is also common in higher plants upon conditions of oxygen deprivation caused by flooding (see sucrose degradation II (sucrose synthase)). General Background This pathway describes a fermentation of pyruvate to ethanol, a common natural pathway that is also used for the generation of alcoholic beverages and breads. The enzyme ENZRXN-12106 (PDC) catalyzes the key step of this pathway. This enzyme is common in higher plants and fungi, but is rare in prokaryotes, and completely absent in animals [PMID 9655927]. The only prokaryotes in which PDC activity has been confirmed (as of 2007) are Zymomonas mobilis, Clostridium ventriculi, Clostridium botulinum, Acetobacter species and Erwinia amylovora. While the pathway in mostly known for its occurence in yeast, it is also common in higher plants upon conditions of oxygen deprivation caused by flooding (see sucrose degradation II (sucrose synthase)).
